Solute transport > carrier-mediated transport > APC superfamily > NCS-2 family > solute transporter (NAT)
Musa acuminata, MapMan bin assignment (PLAZA 5.0)

Identifier: 24.2.3.3.2
Parent bin: Solute transport > carrier-mediated transport > APC superfamily > NCS-2 family

Genes assigned to this bin (19):
Ma02_g03040, Ma02_g07310, Ma03_g05990, Ma03_g10100, Ma03_g23970, Ma03_g32710, Ma04_g02720, Ma04_g09470, Ma04_g15210, Ma05_g04980, Ma05_g15380, Ma05_g27100, Ma07_g18110, Ma07_g26700, Ma07_g27620, Ma08_g26010, Ma08_g26630, Ma09_g13960, Ma09_g17680
